Organism: Capsella rubella
Source: PlantRegMap
Method: promoter motif matches that lie in conserved elements or pass the FunTFBS conservation filter

Targets with a functional binding site (FunTFBS) (56):
Carubv10015088m.g, Carubv10018936m.g, Carubv10009826m.g, Carubv10000739m.g, Carubv10007207m.g, Carubv10022371m.g, Carubv10016777m.g, Carubv10024142m.g, Carubv10020982m.g, Carubv10018334m.g, Carubv10023965m.g, Carubv10008222m.g, Carubv10001278m.g, Carubv10022346m.g, Carubv10010920m.g, Carubv10004990m.g, Carubv10003546m.g, Carubv10010647m.g, Carubv10003332m.g, Carubv10012617m.g, Carubv10021841m.g, Carubv10003748m.g, Carubv10006606m.g, Carubv10011035m.g, Carubv10028594m.g,
Carubv10012377m.g, Carubv10013173m.g, Carubv10019223m.g, Carubv10023771m.g, Carubv10005980m.g, Carubv10020431m.g, Carubv10023655m.g, Carubv10027997m.g, Carubv10009435m.g, Carubv10012454m.g, Carubv10006949m.g, Carubv10000342m.g, Carubv10025734m.g, Carubv10019048m.g, Carubv10004480m.g, Carubv10026312m.g, Carubv10001638m.g, Carubv10011298m.g, Carubv10019323m.g, Carubv10001762m.g, Carubv10016720m.g, Carubv10003745m.g, Carubv10004830m.g, Carubv10015128m.g, Carubv10027246m.g,
Carubv10018144m.g, Carubv10016096m.g, Carubv10024162m.g, Carubv10003476m.g, Carubv10002670m.g, Carubv10028225m.g

Targets with a motif in a conserved element (715):
Carubv10000080m.g, Carubv10000120m.g, Carubv10000181m.g, Carubv10000209m.g, Carubv10000215m.g, Carubv10000376m.g, Carubv10000381m.g, Carubv10000388m.g, Carubv10000458m.g, Carubv10000475m.g, Carubv10000481m.g, Carubv10000554m.g, Carubv10000563m.g, Carubv10000593m.g, Carubv10000633m.g, Carubv10000647m.g, Carubv10000687m.g, Carubv10000720m.g, Carubv10000737m.g, Carubv10000778m.g, Carubv10000802m.g, Carubv10000823m.g, Carubv10000854m.g, Carubv10000867m.g, Carubv10000876m.g,
Carubv10000879m.g, Carubv10000883m.g, Carubv10001024m.g, Carubv10001086m.g, Carubv10001096m.g, Carubv10001124m.g, Carubv10001214m.g, Carubv10001305m.g, Carubv10001346m.g, Carubv10001382m.g, Carubv10001534m.g, Carubv10001583m.g, Carubv10001585m.g, Carubv10001600m.g, Carubv10001640m.g, Carubv10001647m.g, Carubv10001756m.g, Carubv10001771m.g, Carubv10001809m.g, Carubv10001824m.g, Carubv10001831m.g, Carubv10001965m.g, Carubv10001994m.g, Carubv10002020m.g, Carubv10002053m.g,
Carubv10002139m.g, Carubv10002162m.g, Carubv10002166m.g, Carubv10002282m.g, Carubv10002302m.g, Carubv10002304m.g, Carubv10002362m.g, Carubv10002375m.g, Carubv10002381m.g, Carubv10002395m.g, Carubv10002462m.g, Carubv10002620m.g, Carubv10002621m.g, Carubv10002643m.g, Carubv10002774m.g, Carubv10002793m.g, Carubv10002828m.g, Carubv10002848m.g, Carubv10002852m.g, Carubv10002863m.g, Carubv10002913m.g, Carubv10003049m.g, Carubv10003081m.g, Carubv10003155m.g, Carubv10003162m.g,
Carubv10003173m.g, Carubv10003195m.g, Carubv10003213m.g, Carubv10003267m.g, Carubv10003293m.g, Carubv10003397m.g, Carubv10003404m.g, Carubv10003429m.g, Carubv10003460m.g, Carubv10003486m.g, Carubv10003499m.g, Carubv10003540m.g, Carubv10003542m.g, Carubv10003547m.g, Carubv10003652m.g, Carubv10003653m.g, Carubv10003670m.g, Carubv10003765m.g, Carubv10003786m.g, Carubv10003822m.g, Carubv10003863m.g, Carubv10003943m.g, Carubv10003979m.g, Carubv10004006m.g, Carubv10004007m.g,
Carubv10004100m.g, Carubv10004122m.g, Carubv10004127m.g, Carubv10004154m.g, Carubv10004175m.g, Carubv10004196m.g, Carubv10004232m.g, Carubv10004238m.g, Carubv10004275m.g, Carubv10004311m.g, Carubv10004368m.g, Carubv10004382m.g, Carubv10004433m.g, Carubv10004473m.g, Carubv10004519m.g, Carubv10004610m.g, Carubv10004686m.g, Carubv10004713m.g, Carubv10004719m.g, Carubv10004844m.g, Carubv10004943m.g, Carubv10004980m.g, Carubv10005118m.g, Carubv10005216m.g, Carubv10005217m.g,
Carubv10005241m.g, Carubv10005278m.g, Carubv10005293m.g, Carubv10005303m.g, Carubv10005361m.g, Carubv10005386m.g, Carubv10005424m.g, Carubv10005469m.g, Carubv10005531m.g, Carubv10005552m.g, Carubv10005607m.g, Carubv10005665m.g, Carubv10005672m.g, Carubv10005706m.g, Carubv10005724m.g, Carubv10005809m.g, Carubv10005839m.g, Carubv10005875m.g, Carubv10005883m.g, Carubv10005928m.g, Carubv10005949m.g, Carubv10005959m.g, Carubv10005960m.g, Carubv10005987m.g, Carubv10006027m.g,
Carubv10006043m.g, Carubv10006072m.g, Carubv10006206m.g, Carubv10006207m.g, Carubv10006219m.g, Carubv10006353m.g, Carubv10006376m.g, Carubv10006416m.g, Carubv10006426m.g, Carubv10006575m.g, Carubv10006588m.g, Carubv10006619m.g, Carubv10006625m.g, Carubv10006627m.g, Carubv10006639m.g, Carubv10006658m.g, Carubv10006668m.g, Carubv10006719m.g, Carubv10006739m.g, Carubv10006766m.g, Carubv10006853m.g, Carubv10006887m.g, Carubv10006908m.g, Carubv10006960m.g, Carubv10006974m.g,
Carubv10007021m.g, Carubv10007072m.g, Carubv10007173m.g, Carubv10007249m.g, Carubv10007274m.g, Carubv10007398m.g, Carubv10007486m.g, Carubv10007492m.g, Carubv10007508m.g, Carubv10007636m.g, Carubv10007833m.g, Carubv10008021m.g, Carubv10008024m.g, Carubv10008088m.g, Carubv10008238m.g, Carubv10008247m.g, Carubv10008255m.g, Carubv10008285m.g, Carubv10008376m.g, Carubv10008449m.g, Carubv10008507m.g, Carubv10008574m.g, Carubv10008618m.g, Carubv10008619m.g, Carubv10008649m.g,
Carubv10008748m.g, Carubv10008771m.g, Carubv10008794m.g, Carubv10008806m.g, Carubv10008888m.g, Carubv10008914m.g, Carubv10009049m.g, Carubv10009059m.g, Carubv10009063m.g, Carubv10009072m.g, Carubv10009124m.g, Carubv10009211m.g, Carubv10009231m.g, Carubv10009249m.g, Carubv10009251m.g, Carubv10009282m.g, Carubv10009327m.g, Carubv10009340m.g, Carubv10009341m.g, Carubv10009377m.g, Carubv10009418m.g, Carubv10009444m.g, Carubv10009480m.g, Carubv10009491m.g, Carubv10009515m.g,
Carubv10009551m.g, Carubv10009581m.g, Carubv10009796m.g, Carubv10009806m.g, Carubv10009904m.g, Carubv10009946m.g, Carubv10009971m.g, Carubv10009977m.g, Carubv10009986m.g, Carubv10009999m.g, Carubv10010006m.g, Carubv10010016m.g, Carubv10010178m.g, Carubv10010188m.g, Carubv10010351m.g, Carubv10010366m.g, Carubv10010412m.g, Carubv10010421m.g, Carubv10010681m.g, Carubv10010850m.g, Carubv10010913m.g, Carubv10010937m.g, Carubv10010948m.g, Carubv10011002m.g, Carubv10011039m.g,
Carubv10011044m.g, Carubv10011052m.g, Carubv10011056m.g, Carubv10011119m.g, Carubv10011121m.g, Carubv10011124m.g, Carubv10011125m.g, Carubv10011155m.g, Carubv10011195m.g, Carubv10011205m.g, Carubv10011226m.g, Carubv10011408m.g, Carubv10011417m.g, Carubv10011418m.g, Carubv10011435m.g, Carubv10011460m.g, Carubv10011482m.g, Carubv10011678m.g, Carubv10011706m.g, Carubv10011722m.g, Carubv10011781m.g, Carubv10011849m.g, Carubv10011860m.g, Carubv10011870m.g, Carubv10011874m.g,
Carubv10011875m.g, Carubv10011939m.g, Carubv10011999m.g, Carubv10012007m.g, Carubv10012133m.g, Carubv10012232m.g, Carubv10012315m.g, Carubv10012330m.g, Carubv10012343m.g, Carubv10012349m.g, Carubv10012364m.g, Carubv10012395m.g, Carubv10012464m.g, Carubv10012520m.g, Carubv10012538m.g, Carubv10012556m.g, Carubv10012587m.g, Carubv10012611m.g, Carubv10012625m.g, Carubv10012627m.g, Carubv10012642m.g, Carubv10012660m.g, Carubv10012754m.g, Carubv10012755m.g, Carubv10012758m.g,
Carubv10012836m.g, Carubv10012916m.g, Carubv10012929m.g, Carubv10012982m.g, Carubv10013035m.g, Carubv10013091m.g, Carubv10013163m.g, Carubv10013192m.g, Carubv10013211m.g, Carubv10013222m.g, Carubv10013231m.g, Carubv10013233m.g, Carubv10013247m.g, Carubv10013252m.g, Carubv10013259m.g, Carubv10013274m.g, Carubv10013294m.g, Carubv10013376m.g, Carubv10013421m.g, Carubv10013599m.g, Carubv10013744m.g, Carubv10013765m.g, Carubv10013780m.g, Carubv10013804m.g, Carubv10013834m.g,
Carubv10013852m.g, Carubv10013894m.g, Carubv10013899m.g, Carubv10013913m.g, Carubv10014007m.g, Carubv10014023m.g, Carubv10014115m.g, Carubv10014123m.g, Carubv10014187m.g, Carubv10014258m.g, Carubv10014295m.g, Carubv10014308m.g, Carubv10014325m.g, Carubv10014334m.g, Carubv10014356m.g, Carubv10014383m.g, Carubv10014393m.g, Carubv10014402m.g, Carubv10014418m.g, Carubv10014457m.g, Carubv10014477m.g, Carubv10014538m.g, Carubv10014571m.g, Carubv10014591m.g, Carubv10014628m.g,
Carubv10014658m.g, Carubv10014777m.g, Carubv10014847m.g, Carubv10014887m.g, Carubv10014892m.g, Carubv10014920m.g, Carubv10014943m.g, Carubv10014954m.g, Carubv10014970m.g, Carubv10015013m.g, Carubv10015033m.g, Carubv10015056m.g, Carubv10015149m.g, Carubv10015191m.g, Carubv10015199m.g, Carubv10015224m.g, Carubv10015256m.g, Carubv10015283m.g, Carubv10015299m.g, Carubv10015310m.g, Carubv10015321m.g, Carubv10015333m.g, Carubv10015336m.g, Carubv10015369m.g, Carubv10015392m.g,
Carubv10015450m.g, Carubv10015521m.g, Carubv10015528m.g, Carubv10015559m.g, Carubv10015574m.g, Carubv10015606m.g, Carubv10015630m.g, Carubv10015646m.g, Carubv10015670m.g, Carubv10015708m.g, Carubv10015710m.g, Carubv10015721m.g, Carubv10015738m.g, Carubv10015744m.g, Carubv10015749m.g, Carubv10015756m.g, Carubv10015843m.g, Carubv10015848m.g, Carubv10015855m.g, Carubv10015867m.g, Carubv10015897m.g, Carubv10015998m.g, Carubv10016013m.g, Carubv10016030m.g, Carubv10016072m.g,
Carubv10016093m.g, Carubv10016253m.g, Carubv10016280m.g, Carubv10016376m.g, Carubv10016444m.g, Carubv10016535m.g, Carubv10016536m.g, Carubv10016589m.g, Carubv10016640m.g, Carubv10016661m.g, Carubv10016664m.g, Carubv10016682m.g, Carubv10016731m.g, Carubv10016818m.g, Carubv10016837m.g, Carubv10016843m.g, Carubv10016854m.g, Carubv10016909m.g, Carubv10016941m.g, Carubv10016956m.g, Carubv10017033m.g, Carubv10017082m.g, Carubv10017109m.g, Carubv10017118m.g, Carubv10017181m.g,
Carubv10017228m.g, Carubv10017433m.g, Carubv10017469m.g, Carubv10017476m.g, Carubv10017542m.g, Carubv10017555m.g, Carubv10017573m.g, Carubv10017593m.g, Carubv10017620m.g, Carubv10017648m.g, Carubv10017659m.g, Carubv10017705m.g, Carubv10017720m.g, Carubv10017729m.g, Carubv10017755m.g, Carubv10017840m.g, Carubv10017843m.g, Carubv10017902m.g, Carubv10017947m.g, Carubv10017966m.g, Carubv10017991m.g, Carubv10018030m.g, Carubv10018098m.g, Carubv10018118m.g, Carubv10018159m.g,
Carubv10018248m.g, Carubv10018275m.g, Carubv10018295m.g, Carubv10018438m.g, Carubv10018575m.g, Carubv10018596m.g, Carubv10018619m.g, Carubv10018630m.g, Carubv10018670m.g, Carubv10018679m.g, Carubv10018692m.g, Carubv10018754m.g, Carubv10018785m.g, Carubv10018827m.g, Carubv10018837m.g, Carubv10018857m.g, Carubv10018866m.g, Carubv10018887m.g, Carubv10018902m.g, Carubv10018919m.g, Carubv10018949m.g, Carubv10018986m.g, Carubv10019038m.g, Carubv10019080m.g, Carubv10019088m.g,
Carubv10019137m.g, Carubv10019169m.g, Carubv10019195m.g, Carubv10019213m.g, Carubv10019267m.g, Carubv10019312m.g, Carubv10019357m.g, Carubv10019364m.g, Carubv10019371m.g, Carubv10019401m.g, Carubv10019490m.g, Carubv10019533m.g, Carubv10019578m.g, Carubv10019590m.g, Carubv10019591m.g, Carubv10019689m.g, Carubv10019756m.g, Carubv10019758m.g, Carubv10019783m.g, Carubv10019786m.g, Carubv10019795m.g, Carubv10019936m.g, Carubv10019957m.g, Carubv10020012m.g, Carubv10020105m.g,
Carubv10020138m.g, Carubv10020327m.g, Carubv10020409m.g, Carubv10020432m.g, Carubv10020483m.g, Carubv10020518m.g, Carubv10020528m.g, Carubv10020530m.g, Carubv10020540m.g, Carubv10020585m.g, Carubv10020588m.g, Carubv10020646m.g, Carubv10020655m.g, Carubv10020656m.g, Carubv10020728m.g, Carubv10020816m.g, Carubv10020830m.g, Carubv10020853m.g, Carubv10020861m.g, Carubv10020869m.g, Carubv10020891m.g, Carubv10020945m.g, Carubv10020948m.g, Carubv10020964m.g, Carubv10020987m.g,
Carubv10021037m.g, Carubv10021149m.g, Carubv10021238m.g, Carubv10021246m.g, Carubv10021264m.g, Carubv10021321m.g, Carubv10021416m.g, Carubv10021490m.g, Carubv10021515m.g, Carubv10021561m.g, Carubv10021593m.g, Carubv10021633m.g, Carubv10021643m.g, Carubv10021648m.g, Carubv10021692m.g, Carubv10021726m.g, Carubv10021727m.g, Carubv10021823m.g, Carubv10021938m.g, Carubv10021987m.g, Carubv10022083m.g, Carubv10022088m.g, Carubv10022096m.g, Carubv10022168m.g, Carubv10022219m.g,
Carubv10022221m.g, Carubv10022246m.g, Carubv10022292m.g, Carubv10022381m.g, Carubv10022420m.g, Carubv10022579m.g, Carubv10022613m.g, Carubv10022652m.g, Carubv10022661m.g, Carubv10022666m.g, Carubv10022709m.g, Carubv10022767m.g, Carubv10022799m.g, Carubv10022801m.g, Carubv10022909m.g, Carubv10022955m.g, Carubv10022979m.g, Carubv10022995m.g, Carubv10023015m.g, Carubv10023022m.g, Carubv10023042m.g, Carubv10023088m.g, Carubv10023102m.g, Carubv10023125m.g, Carubv10023133m.g,
Carubv10023136m.g, Carubv10023206m.g, Carubv10023260m.g, Carubv10023262m.g, Carubv10023311m.g, Carubv10023315m.g, Carubv10023317m.g, Carubv10023426m.g, Carubv10023537m.g, Carubv10023588m.g, Carubv10023594m.g, Carubv10023671m.g, Carubv10023683m.g, Carubv10023903m.g, Carubv10023918m.g, Carubv10023923m.g, Carubv10023943m.g, Carubv10023978m.g, Carubv10024016m.g, Carubv10024041m.g, Carubv10024107m.g, Carubv10024108m.g, Carubv10024149m.g, Carubv10024240m.g, Carubv10024254m.g,
Carubv10024396m.g, Carubv10024442m.g, Carubv10024484m.g, Carubv10024658m.g, Carubv10024682m.g, Carubv10024707m.g, Carubv10024783m.g, Carubv10024820m.g, Carubv10024856m.g, Carubv10024961m.g, Carubv10025017m.g, Carubv10025047m.g, Carubv10025092m.g, Carubv10025099m.g, Carubv10025161m.g, Carubv10025183m.g, Carubv10025189m.g, Carubv10025220m.g, Carubv10025223m.g, Carubv10025229m.g, Carubv10025236m.g, Carubv10025273m.g, Carubv10025278m.g, Carubv10025350m.g, Carubv10025367m.g,
Carubv10025417m.g, Carubv10025418m.g, Carubv10025452m.g, Carubv10025461m.g, Carubv10025464m.g, Carubv10025467m.g, Carubv10025478m.g, Carubv10025530m.g, Carubv10025539m.g, Carubv10025602m.g, Carubv10025643m.g, Carubv10025654m.g, Carubv10025670m.g, Carubv10025696m.g, Carubv10025738m.g, Carubv10025754m.g, Carubv10025841m.g, Carubv10025866m.g, Carubv10025925m.g, Carubv10025932m.g, Carubv10025942m.g, Carubv10026025m.g, Carubv10026036m.g, Carubv10026064m.g, Carubv10026096m.g,
Carubv10026110m.g, Carubv10026122m.g, Carubv10026153m.g, Carubv10026261m.g, Carubv10026302m.g, Carubv10026370m.g, Carubv10026456m.g, Carubv10026472m.g, Carubv10026509m.g, Carubv10026540m.g, Carubv10026604m.g, Carubv10026616m.g, Carubv10026671m.g, Carubv10026733m.g, Carubv10026763m.g, Carubv10026798m.g, Carubv10026808m.g, Carubv10026831m.g, Carubv10026884m.g, Carubv10026974m.g, Carubv10026978m.g, Carubv10027003m.g, Carubv10027184m.g, Carubv10027243m.g, Carubv10027252m.g,
Carubv10027353m.g, Carubv10027423m.g, Carubv10027459m.g, Carubv10027507m.g, Carubv10027528m.g, Carubv10027609m.g, Carubv10027633m.g, Carubv10027640m.g, Carubv10027657m.g, Carubv10027720m.g, Carubv10027727m.g, Carubv10027800m.g, Carubv10027813m.g, Carubv10027890m.g, Carubv10027942m.g, Carubv10027995m.g, Carubv10028020m.g, Carubv10028029m.g, Carubv10028054m.g, Carubv10028073m.g, Carubv10028075m.g, Carubv10028172m.g, Carubv10028203m.g, Carubv10028216m.g, Carubv10028217m.g,
Carubv10028249m.g, Carubv10028261m.g, Carubv10028282m.g, Carubv10028313m.g, Carubv10028318m.g, Carubv10028359m.g, Carubv10028453m.g, Carubv10028458m.g, Carubv10028477m.g, Carubv10028530m.g, Carubv10028571m.g, Carubv10028613m.g, Carubv10028629m.g, Carubv10028649m.g, Carubv10028665m.g

Regulon: Carubv10014563m.g targets
